Subunit: PAN2
Organism: Homo sapiens

Predicted complexes listed under this subunit:
- PAN2, CADPS [hu.MAP3]
- CLIC3, PAN2, PAN3 [hu.MAP3]
- ZNF865, AMD1, PAN2, ZNF805, USP54, CLEC11A [hu.MAP3]